EMBL GEMs Bosea lupini LMG 26383 CCUG 61248 R 45681: Fructose and mannose metabolism
Organism: Bosea lupini LMG 26383 CCUG 61248 R 45681
3 reactions and 4 genes.
The model file names no subsystems; reactions are grouped by the subsystem or pathway that their identifiers have in BiGG, VMH, KEGG or MetaCyc, so a group may be only a fragment of its pathway.

1. D Fructose 1 phosphate D glyceraldehyde 3 phosphate lyase (FBA2), EC 4.1.2.13
   D-Fructose 1-phosphate <-> Dihydroxyacetone phosphate + D-Glyceraldehyde  (cytosol)
   Genes: WP_091838959.1

2. Mannose 1 phosphate guanylyltransferase (MAN1PT), EC 2.7.7.13
   GTP + H+ + D-Mannose 1-phosphate -> GDP-D-mannose + Diphosphate  (cytosol)
   Genes: WP_091830391.1 or WP_091835144.1

3. D sorbitol dehydrogenase  D fructose producing (SBTD_D2), EC 1.1.1.15
   NAD+ + D-Sorbitol -> D-Fructose + H+ + NADH  (cytosol)
   Genes: WP_091830204.1

Genes: WP_091838959.1, WP_091830391.1, WP_091835144.1, WP_091830204.1